Type III secretion system in Ruania alkalisoli RN3S43

Genome GCF_014960965.1 (Actinomycetota); 1 of 37 orthologous groups present.

- MltE, Lytic murein transglycosylase or regulatory protein (may contain LysM/invasin domain), includes type III secretion system proteins IagB/IpgF/YsaH (COG0741): IM660_RS10415 (WP_193495283.1, 602 aa)
Not found in this genome: FlgN (COG3418), LcrH (COG6021), LcrQ (COG6030), SctA (COG6009), SctB (COG6010), SctD (COG6011), SctE (COG5613), SctF (COG6012), SctG (COG3126), SctI (COG6013), SctJ (COG4669), SctK (COG6014), SctL (COG1317), SctN (COG1157), SctO (COG6015), SctP (COG6016), SctQ (COG1886), SctR (COG4790), SctS (COG4794), SctT (COG4791), SctU (COG4792), SctV (COG4789), SctW (COG6017), SycN (COG6023), TyeA (COG6024), YlqH (COG2257), YopE (COG6025), YopH (COG5599), YopM (COG4886), YopP (COG6026), YopR (COG6028), YopT (COG6029), YscB (COG6020), YscE (COG6019), YscG (COG6018), YscX (COG6022)
